Alpha-ribazole biosynthesis in Ornithinimicrobium cerasi

Class: Nucleoside biosynthesis. Proteins placed by automatic annotation (unreviewed entries).

Sub-pathway: alpha-ribazole from 5,6-dimethylbenzimidazole
Step 1 of 2: nicotinate-nucleotide--dimethylbenzimidazole phosphoribosyltransferase (EC 2.4.2.21). Genes: cobT (SAMN05421879_11824, A0A285VWD9)
  5,6-dimethylbenzimidazole + nicotinate beta-D-ribonucleotide = alpha-ribazole 5'-phosphate + nicotinate + H(+) [RHEA:11196]
